# DNA damage response > nucleotide excision repair (NER) > transcription-coupled nucleotide excision repair (TC-NER) > DNA repair protein (CSA)

Organism: Musa acuminata
Source: MapMan bin assignment (PLAZA 5.0)

Genes assigned to this bin (1):
- Ma06_g20610

Identifier: 14.6.2.1
Parent bin: DNA damage response > nucleotide excision repair (NER) > transcription-coupled nucleotide excision repair (TC-NER)
